# Inositol phosphate metabolism - Corynebacterium amycolatum
KEGG pathway camc00562
Organism: Corynebacterium amycolatum (Prokaryotes > Bacteria > Actinomycetota > Corynebacterium)
Derived from the reference map by orthology, which does not show that the pathway is active here.
Class: Metabolism > Carbohydrate metabolism

Reactions
- 1D-myo-Inositol 3-phosphate => myo-Inositol. 1D-myo-Inositol 3-phosphate + H2O <=> myo-Inositol + Orthophosphate (R01187, EC 3.1.3.25). Catalysed by myo-inositol-1(or 4)-monophosphatase: I6I65_01920, I6I65_03510.
- 1-Phosphatidyl-D-myo-inositol => Inositol 1-phosphate. 1-Phosphatidyl-D-myo-inositol + H2O <=> Inositol 1-phosphate + 1,2-Diacyl-sn-glycerol (R03332, EC 3.1.4.3). Catalysed by phospholipase C: I6I65_07560.
- Inositol 1-phosphate => myo-Inositol. Inositol 1-phosphate + H2O <=> myo-Inositol + Orthophosphate (R01185, EC 3.1.3.25). Catalysed by myo-inositol-1(or 4)-monophosphatase: I6I65_01920, I6I65_03510.
- Glycerone phosphate => D-Glyceraldehyde 3-phosphate. D-Glyceraldehyde 3-phosphate <=> Glycerone phosphate (R01015, EC 5.3.1.1). Catalysed by triosephosphate isomerase (TIM): I6I65_02375.
- 1D-myo-Inositol 3-phosphate => 1-Phosphatidyl-1D-myo-inositol 3-phosphate. 1D-myo-Inositol 3-phosphate + CDP-diacylglycerol <=> 1-Phosphatidyl-1D-myo-inositol 3-phosphate + CMP (R13328, EC 2.7.8.-). Catalysed by phosphatidylinositol phosphate synthase: I6I65_02060.
- myo-Inositol 4-phosphate => myo-Inositol. myo-Inositol 4-phosphate + H2O <=> myo-Inositol + Orthophosphate (R01186, EC 3.1.3.25). Catalysed by myo-inositol-1(or 4)-monophosphatase: I6I65_01920, I6I65_03510.
- D-Glucose 6-phosphate <=> 1D-myo-Inositol 3-phosphate (R07324, EC 5.5.1.4). Catalysed by myo-inositol-1-phosphate synthase: I6I65_07390.
